Transport, Outer Membrane in Piscirickettsia salmonis LF 89 ATCC VR 1361
Subsystem of EMBL GEMs Piscirickettsia salmonis LF 89 ATCC VR 1361, a genome-scale metabolic model of Piscirickettsia salmonis LF 89 ATCC VR 1361. It holds 20 reactions and 8 genes.
The model file names no subsystems; reactions are grouped by the subsystem or pathway that their identifiers have in BiGG, VMH, KEGG or MetaCyc, so a group may be only a fragment of its pathway.

- 2-Oxobutanoate [extracellular space] ⇌ 2-Oxobutanoate [periplasm]. 2-oxobutanoate transport via diffusion (extracellular to periplasm), encoded by WP_017376376.1 or WP_036771607.1.
- 4-Hydroxybenzoate [extracellular space] ⇌ 4-Hydroxybenzoate [periplasm]. 4-Hydroxybenzoate transport (extracellular), encoded by WP_017376376.1 or WP_036771607.1.
- Arsenate [extracellular space] ⇌ Arsenate [periplasm]. Arsenate transporter (extracellular to periplasm), encoded by WP_017376376.1 or WP_036771607.1.
- Benzoate [extracellular space] ⇌ Benzoate [periplasm]. Benzoate transport via diffusion (extracellular to periplasm), encoded by WP_017376376.1 or WP_036771607.1.
- Dodecanoate (n-C12:0) [extracellular space] → Dodecanoate (n-C12:0) [periplasm]. Fatty acid (dodecanoate) transport via facilitated irreversible diffusion (extracellular to periplasm), encoded by WP_017377245.1.
- Guanine [extracellular space] ⇌ Guanine [periplasm]. Guanine transport via diffusion (extracellular to periplasm), encoded by WP_017376376.1 or WP_036771607.1.
- Bicarbonate [extracellular space] ⇌ Bicarbonate [periplasm]. Bicarbonate transport via diffusion (extracellular to periplasm), no gene assigned.
- Hexadecanoate (n-C16:0) [extracellular space] → Hexadecanoate (n-C16:0) [periplasm]. Hexadecanoate transport via facilitated irreversible diffusion (extracellular to periplasm), encoded by WP_017377245.1.
- Hexadecenoate (n-C16:1) [extracellular space] → Hexadecenoate (n-C16:1) [periplasm]. Hexadecenoate transport via facilitated irreversible diffusion (extracellular to periplasm), encoded by WP_017377245.1.
- KDO(2)-lipid IV(A) [periplasm] → KDO(2)-lipid IV(A) [extracellular space]. KDO(2)-lipid IV A transport via vector (periplasm to extracellular), no gene assigned.
- Octadecanoate (n-C18:0) [extracellular space] → Octadecanoate (n-C18:0) [periplasm]. Octadecanoate transport via facilitated irreversible diffusion (extracellular to periplasm), encoded by WP_017377245.1.
- Octadecenoate (n-C18:1) [extracellular space] → Octadecenoate (n-C18:1) [periplasm]. Octadecenoate (n-C18:1) transport via facilitated irreversible diffusion (extracellular to periplasm), encoded by WP_017377245.1.
- Toluene [extracellular space] ⇌ Toluene [periplasm]. Toluene  outer membrane porin transport, encoded by WP_017376376.1 or WP_036771607.1.
- Tetradecanoate (n-C14:0) [extracellular space] → Tetradecanoate (n-C14:0) [periplasm]. Tetradecanoate transport via facilitated irreversible diffusion (extracellular to periplasm), encoded by WP_017377245.1.
- Tetradecenoate (n-C14:1) [extracellular space] → Tetradecenoate (n-C14:1) [periplasm]. Tetradecenoate transport via facilitated irreversible diffusion (extracellular to periplasm), encoded by WP_017377245.1.
- Uridine [extracellular space] ⇌ Uridine [periplasm]. Uridine transport via diffusion (extracellular to periplasm), no gene assigned.
- Novobiocin [extracellular space] ⇌ Novobiocin [periplasm]. Novobiocin transport via diffusion (extracellular to periplasm), spontaneous (no gene).
- H+ [periplasm] + Novobiocin [periplasm] → H+ [cytosol] + Novobiocin [extracellular space]. Novobiocin transport via TolC system, encoded by (WP_017376143.1 and WP_017376144.1 and WP_017377250.1) or (WP_017376144.1 and WP_017377250.1 and WP_017378159.1) or (WP_017376144.1 and WP_017378159.1 and WP_027243158.1).
- Rifampin [extracellular space] ⇌ Rifampin [periplasm]. Rifampin transport via diffusion (extracellular to periplasm), spontaneous (no gene).
- H+ [periplasm] + Rifampin [periplasm] → H+ [cytosol] + Rifampin [extracellular space]. Rifampin transport via TolC system, encoded by (WP_017376143.1 and WP_017376144.1 and WP_017377250.1) or (WP_017376144.1 and WP_017377250.1 and WP_017378159.1) or (WP_017376144.1 and WP_017378159.1 and WP_027243158.1).

Genes: WP_017376376.1, WP_036771607.1, WP_017377245.1, WP_017376143.1, WP_017376144.1, WP_017377250.1, WP_017378159.1, WP_027243158.1